XMP biosynthesis via de novo pathway in Caulifigura coniformis

Class: Purine metabolism. Proteins placed by automatic annotation (unreviewed entries).

Sub-pathway: XMP from IMP
Step 1 of 1: IMP dehydrogenase (EC 1.1.1.205). Genes: guaB (Pan44_54490, A0A517SMM9)
  IMP + NAD(+) + H2O = XMP + NADH + H(+) [RHEA:11708]
